Organism: Cyanidioschyzon merolae
Source: MapMan bin assignment (Mercator4 X4, Ensembl Plants 39)

Genes assigned to this bin (1):
- CYME_CMT631C (sphingosine-1-phosphate lyase)

MapMan bin: Lipid metabolism > sphingolipid metabolism > sphingosine-1-phosphate lyase
Identifier: 5.4.15
Parent bin: Lipid metabolism > sphingolipid metabolism
